Transport in Nocardia vermiculata NBRC 100427
Subsystem of EMBL GEMs Nocardia vermiculata NBRC 100427, a genome-scale metabolic model of Nocardia vermiculata NBRC 100427. It holds 71 reactions and 53 genes.
The model file names no subsystems; reactions are grouped by the subsystem or pathway that their identifiers have in BiGG, VMH, KEGG or MetaCyc, so a group may be only a fragment of its pathway.

reaction | equation | compartment | EC | gene rule | PMID
2 Phosphoglycolate transport inout via proton symport | H+ [extracellular space] + 2-Phosphoglycolate [extracellular space] <-> 2-Phosphoglycolate [cytosol] + H+ [cytosol] | several | - | - | -
4 aminobenzoate extracellular to cytosol | 4-Aminobenzoate [extracellular space] <-> 4-Aminobenzoate [cytosol] | several | - | - | -
ACYSBMNt | Acetyl-cystine-bimane [cytosol] <-> Acetyl-cystine-bimane [extracellular space] | several | - | - | -
L-arabinose transport via proton symport | L-Arabinose [extracellular space] + H+ [extracellular space] <-> L-Arabinose [cytosol] + H+ [cytosol] | several | - | WP_067867790.1 | -
L asparagine reversible transport via proton symport | L-Asparagine [extracellular space] + H+ [extracellular space] <-> L-Asparagine [cytosol] + H+ [cytosol] | several | - | WP_067872290.1 | -
BMNt | Bimane [cytosol] <-> Bimane [extracellular space] | several | - | - | -
Butanediol transport inout via proton symport | H+ [extracellular space] + R R 2 3 Butanediol [extracellular space] -> H+ [cytosol] + R R 2 3 Butanediol [cytosol] | several | - | - | -
Butanesulfonate transport via ABC system | ATP [cytosol] + H2O [cytosol] + Butanesulfonate [extracellular space] -> ADP [cytosol] + H+ [cytosol] + Phosphate [cytosol] + Butanesulfonate [cytosol] | several | - | - | -
Calcium transport inout via proton antiporter | Calcium [cytosol] + H+ [extracellular space] <-> H+ [cytosol] + Calcium [extracellular space] | several | - | - | -
Cadmium transport out via ABC system | ATP [cytosol] + Cadmium [cytosol] + H2O [cytosol] -> ADP [cytosol] + H+ [cytosol] + Phosphate [cytosol] + Cadmium [extracellular space] | several | 3.6.3.46 | WP_084473979.1 | -
CMP transport inout via proton symport | CMP [extracellular space] + H+ [extracellular space] <-> CMP [cytosol] + H+ [cytosol] | several | - | - | -
Cytosine transport in via proton symport | Cytosine [extracellular space] + H+ [extracellular space] -> Cytosine [cytosol] + H+ [cytosol] | several | - | - | -
Diacetyl transport out via proton antiport | H+ [extracellular space] + Diacetyl [cytosol] -> H+ [cytosol] + Diacetyl [extracellular space] | several | - | - | -
D-alanine transport via proton symport | D-Alanine [extracellular space] + H+ [extracellular space] <-> D-Alanine [cytosol] + H+ [cytosol] | several | - | WP_084474818.1 | -
D-serine transport via proton symport | H+ [extracellular space] + D-Serine [extracellular space] <-> H+ [cytosol] + D-Serine [cytosol] | several | - | WP_084474818.1 | -
Ethanesulfonate transport via ABC system | ATP [cytosol] + H2O [cytosol] + Ethanesulfonate [extracellular space] -> ADP [cytosol] + H+ [cytosol] + Phosphate [cytosol] + Ethanesulfonate [cytosol] | several | - | - | -
Iron (II) transport via ABC system | ATP [cytosol] + H2O [cytosol] + Fe2+ [extracellular space] -> ADP [cytosol] + Fe2+ [cytosol] + H+ [cytosol] + Phosphate [cytosol] | several | - | WP_067868649.1 or (WP_067872651.1 and WP_067872654.1) | -
Iron (III) transport via ABC system | ATP [cytosol] + H2O [cytosol] + Fe3+ [extracellular space] -> ADP [cytosol] + Fe3+ [cytosol] + H+ [cytosol] + Phosphate [cytosol] | several | 3.6.3.30 | WP_067872651.1 and WP_067872654.1 | -
D-fructose transport via PEP:Pyr PTS | Phosphoenolpyruvate [cytosol] + D-Fructose [extracellular space] -> D-Fructose 1-phosphate [cytosol] + Pyruvate [cytosol] | several | - | - | -
D galactose transport in via proton symport | D-Galactose [extracellular space] + H+ [extracellular space] -> D-Galactose [cytosol] + H+ [cytosol] | several | - | WP_067867790.1 or WP_067870338.1 | -
Galactitol transport via PEP:Pyr PTS | Phosphoenolpyruvate [cytosol] + Galactitol [extracellular space] -> Galactitol 1-phosphate [cytosol] + Pyruvate [cytosol] | several | - | - | -
D-galacturonate transport via proton symport, reversible | D-Galacturonate [extracellular space] + H+ [extracellular space] <-> D-Galacturonate [cytosol] + H+ [cytosol] | several | - | WP_067868744.1 | -
D-gluconate transport via proton symport, reversible | D-Gluconate [extracellular space] + H+ [extracellular space] <-> D-Gluconate [cytosol] + H+ [cytosol] | several | - | - | -
D-glucuronate transport via proton symport, reversible | D-Glucuronate [extracellular space] + H+ [extracellular space] <-> D-Glucuronate [cytosol] + H+ [cytosol] | several | - | WP_067868744.1 | -
L-glutamine transport via ABC system | ATP [cytosol] + H2O [cytosol] + L-Glutamine [extracellular space] -> ADP [cytosol] + L-Glutamine [cytosol] + H+ [cytosol] + Phosphate [cytosol] | several | 3.6.3.21 | WP_067878062.1 and WP_067878636.1 and WP_067878639.1 and WP_067878645.1 | -
L-glutamate transport via ABC system | ATP [cytosol] + H2O [cytosol] + L-Glutamate [extracellular space] -> ADP [cytosol] + L-Glutamate [cytosol] + H+ [cytosol] + Phosphate [cytosol] | several | 3.6.3.21 | WP_067875679.1 and WP_067878645.1 | -
Glycine betaine transport via proton symport, reversible | Glycine betaine [extracellular space] + H+ [extracellular space] <-> Glycine betaine [cytosol] + H+ [cytosol] | several | - | WP_084474868.1 or WP_084475276.1 | -
GMP transport inout via proton symport | GMP [extracellular space] + H+ [extracellular space] <-> GMP [cytosol] + H+ [cytosol] | several | - | - | -
Hexadecanoate transport via proton symport | H+ [periplasm] + Hexadecanoate (n-C16:0) [periplasm] -> H+ [cytosol] + Hexadecanoate (n-C16:0) [cytosol] | several | - | WP_084473763.1 | -
Hexanesulfonate transport via ABC system | ATP [cytosol] + H2O [cytosol] + Hexanesulfonate [extracellular space] -> ADP [cytosol] + H+ [cytosol] + Phosphate [cytosol] + Hexanesulfonate [cytosol] | several | - | - | -
Mercury transport | Hg2+ [extracellular space] <-> Hg2+ [cytosol] | several | - | WP_067869977.1 | -
L histidine reversible transport via proton symport | H+ [extracellular space] + L-Histidine [extracellular space] <-> H+ [cytosol] + L-Histidine [cytosol] | several | - | WP_084474886.1 | -
Ydroxyphenylacetate transport in via proton symporter | H+ [extracellular space] + 4-Hydroxyphenylacetate [extracellular space] <-> H+ [cytosol] + 4-Hydroxyphenylacetate [cytosol] | several | - | - | -
L isoleucine reversible transport via proton symport | H+ [extracellular space] + L-Isoleucine [extracellular space] <-> H+ [cytosol] + L-Isoleucine [cytosol] | several | - | WP_067871077.1 and WP_084474205.1 | -
Inositol transport in via proton symport | H+ [extracellular space] + Myo-Inositol [extracellular space] <-> H+ [cytosol] + Myo-Inositol [cytosol] | several | - | - | -
Isethionate transport via ABC system | ATP [cytosol] + H2O [cytosol] + Isethionate [extracellular space] -> ADP [cytosol] + H+ [cytosol] + Phosphate [cytosol] + Isethionate [cytosol] | several | - | - | -
Lactose transport via ABC system (import) | ATP [cytosol] + H2O [cytosol] + Lactose [extracellular space] -> ADP [cytosol] + H+ [cytosol] + Lactose [cytosol] + Phosphate [cytosol] | several | - | WP_067878273.1 and WP_067878275.1 and WP_067878278.1 | -
L leucine reversible transport via proton symport | H+ [extracellular space] + L-Leucine [extracellular space] <-> H+ [cytosol] + L-Leucine [cytosol] | several | - | WP_067871077.1 and WP_084474205.1 | -
L LACt3 | L-Lactate [cytosol] + H+ [extracellular space] -> H+ [cytosol] + L-Lactate [extracellular space] | several | - | WP_067873898.1 | -
L lysine transport out via proton antiport reversible | L-Lysine [cytosol] + H+ [extracellular space] -> H+ [cytosol] + L-Lysine [extracellular space] | several | - | WP_067867946.1 | -
D malate transport in via proton symport | H+ [extracellular space] + D-Malate [extracellular space] -> H+ [cytosol] + D-Malate [cytosol] | several | - | - | -
MALTHPabc | ATP [cytosol] + H2O [cytosol] + Maltoheptaose [extracellular space] -> ADP [cytosol] + H+ [cytosol] + Maltoheptaose [cytosol] + Phosphate [cytosol] | several | - | - | -
Magnesium transport in/out via permease (no H+) | Magnesium [extracellular space] -> Magnesium [cytosol] | several | - | WP_067869193.1 or WP_067869424.1 or WP_067870268.1 | -
Manganese transport in via proton symport | H+ [extracellular space] + Mn2+ [extracellular space] -> H+ [cytosol] + Mn2+ [cytosol] | several | - | WP_067872748.1 | -
Sodium proton antiporter (H:NA is 2) | Sodium [cytosol] + 2 H+ [extracellular space] -> 2 H+ [cytosol] + Sodium [extracellular space] | several | - | WP_067870782.1 | -
Nickel transport via ABC system | ATP [cytosol] + H2O [cytosol] + Nickel [extracellular space] -> ADP [cytosol] + H+ [cytosol] + Nickel [cytosol] + Phosphate [cytosol] | several | 3.6.3.24 | WP_067870697.1 | -
O-antigen unit (O5) translocase | H+ [periplasm] + Undecaprenyl diphosphate galactose-rhamnose-mannose-abequose-acetyl [cytosol] -> H+ [cytosol] + Undecaprenyl diphosphate galactose-rhamnose-mannose-abequose-acetyl [periplasm] | several | - | - | -
O-antigen unit (O5) translocase | Undecaprenyl diphosphate galactose-rhamnose-mannose-abequose-acetyl [periplasm] -> Undecaprenyl diphosphate galactose-rhamnose-mannose-abequose-acetyl [extracellular space] | several | - | - | -
Pdima translocase | Phthiocerol dimycocerosate A (Mtb) [cytosol] -> Phthiocerol dimycocerosate A (Mtb) [extracellular space] | several | - | - | -
Phosphate transport via ABC system | ATP [cytosol] + H2O [cytosol] + Phosphate [extracellular space] -> ADP [cytosol] + H+ [cytosol] + 2 Phosphate [cytosol] | several | 3.6.3.27 | WP_067875424.1 | -
L serine reversible transport via proton symport | H+ [extracellular space] + L-Serine [extracellular space] <-> H+ [cytosol] + L-Serine [cytosol] | several | - | WP_084474818.1 | -
SKMt2 | H+ [extracellular space] + Shikimate [extracellular space] <-> H+ [cytosol] + Shikimate [cytosol] | several | - | WP_084474373.1 | -
Sulfate transport in via proton symport | H+ [extracellular space] + Sulfate [extracellular space] -> H+ [cytosol] + Sulfate [cytosol] | several | - | WP_067869246.1 or WP_067873982.1 | -
Sulfur diffusion | Sulfur [extracellular space] <-> Sulfur [cytosol] | several | - | none (spontaneous) | -
Sulfoacetate transport via ABC system | ATP [cytosol] + H2O [cytosol] + Sulfoacetate [extracellular space] -> ADP [cytosol] + H+ [cytosol] + Phosphate [cytosol] + Sulfoacetate [cytosol] | several | - | - | -
Sulfate transport via ABC system | ATP [cytosol] + H2O [cytosol] + Sulfate [extracellular space] -> ADP [cytosol] + H+ [cytosol] + Phosphate [cytosol] + Sulfate [cytosol] | several | 3.6.3.25 | WP_084475700.1 or (WP_067868532.1 and WP_067868537.1 and WP_067868540.1 and WP_067869294.1) | -
Tartrate/succinate antiporter | Succinate [cytosol] + L-tartrate [extracellular space] <-> L-tartrate [cytosol] + Succinate [extracellular space] | several | - | - | -
Thymidine transport in via proton symport | H+ [extracellular space] + Thymidine [extracellular space] -> H+ [cytosol] + Thymidine [cytosol] | several | - | - | -
L threonine reversible transport via proton symport | H+ [extracellular space] + L-Threonine [extracellular space] <-> H+ [cytosol] + L-Threonine [cytosol] | several | - | WP_067874242.1 | -
Thiosulfate transport via ABC system | ATP [cytosol] + H2O [cytosol] + Thiosulfate [extracellular space] -> ADP [cytosol] + H+ [cytosol] + Phosphate [cytosol] + Thiosulfate [cytosol] | several | 3.6.3.25 | WP_084475700.1 or (WP_067868532.1 and WP_067868537.1 and WP_067868540.1 and WP_067869294.1) | -
L valine reversible transport via proton symport | H+ [extracellular space] + L-Valine [extracellular space] <-> H+ [cytosol] + L-Valine [cytosol] | several | - | WP_067871077.1 and WP_084474205.1 | -
D-xylose transport in via proton symport | H+ [extracellular space] + D-Xylose [extracellular space] -> H+ [cytosol] + D-Xylose [cytosol] | several | - | WP_067867790.1 or WP_084474524.1 | -
Cadminum transport out via antiport | Cadmium [cytosol] + H+ [extracellular space] + Potassium [extracellular space] -> H+ [cytosol] + Potassium [cytosol] + Cadmium [extracellular space] | several | - | WP_067878698.1 | -
NAKtr | Potassium [cytosol] + Sodium [extracellular space] -> Sodium [cytosol] + Potassium [extracellular space] | several | - | WP_067881143.1 | -
Potassium ABC transporter | ATP [cytosol] + H2O [cytosol] + Potassium [extracellular space] -> ADP [cytosol] + H+ [cytosol] + Potassium [cytosol] + Phosphate [cytosol] | several | 3.6.3.12 | WP_067876401.1 and WP_067876404.1 and WP_067876661.1 | -
Zinc transport out via antiport | Zinc [cytosol] + H+ [extracellular space] + Potassium [extracellular space] -> H+ [cytosol] + Potassium [cytosol] + Zinc [extracellular space] | several | - | WP_067878698.1 | -
Citrate transport in via Zn complex | Citrate [extracellular space] + H+ [extracellular space] + Zinc [extracellular space] -> Citrate [cytosol] + H+ [cytosol] + Zinc [cytosol] | several | - | - | -
Cobalt transport via ABC system | ATP [cytosol] + H2O [cytosol] + Co2+ [extracellular space] -> ADP [cytosol] + Co2+ [cytosol] + H+ [cytosol] + Phosphate [cytosol] | several | - | WP_067872867.1 and WP_084474609.1 | -
Cobalt (Co+2) transport via diffusion (extracellular to cytoplasm) | Co2+ [cytosol] <-> Co2+ [extracellular space] | several | - | WP_067870268.1 | -
Copper transport via ABC system | ATP [cytosol] + H2O [cytosol] + Cu2+ [extracellular space] -> ADP [cytosol] + Cu2+ [cytosol] + H+ [cytosol] + Phosphate [cytosol] | several | 3.6.3.4 | WP_067869983.1 | -
Copper export via ATPase | ATP [cytosol] + Cu2+ [cytosol] + H2O [cytosol] -> ADP [cytosol] + H+ [cytosol] + Phosphate [cytosol] + Cu2+ [extracellular space] | several | 3.6.3.4 | WP_067869983.1 or WP_067870454.1 or WP_067879993.1 | -